# AMBN
Organism: Sus scrofa
Protein name: Ameloblastin

Receptors in cell-cell communication lists:
1. CD63: listed by ConnectomeDB2025; inferred from the human pair; PMID 17708745, 21149578